Coenzyme F420 biosynthesis in Allonocardiopsis opalescens

Class: Cofactor biosynthesis. Proteins placed by automatic annotation (unreviewed entries).

Member: phosphoenolpyruvate guanylyltransferase (EC 2.7.7.105). Genes: fbiD (CLV72_109265, A0A2T0PVT9)
  phosphoenolpyruvate + GTP + H(+) = enolpyruvoyl-2-diphospho-5'-guanosine + diphosphate [RHEA:30519]
